Fatty acid activation in Labrenzia alexandrii DFL 11
Subsystem of EMBL GEMs Labrenzia alexandrii DFL 11, a genome-scale metabolic model of Labrenzia alexandrii DFL 11. It holds 3 reactions and 6 genes.
The model file names no subsystems; reactions are grouped by the subsystem or pathway that their identifiers have in BiGG, VMH, KEGG or MetaCyc, so a group may be only a fragment of its pathway.

1. Fatty acid  CoA ligase  hexadecanoate, EC 6.2.1.3
   ATP + Coenzyme A + Hexadecanoate (n-C16:0) -> AMP + Palmitoyl-CoA (n-C16:0CoA) + Diphosphate  (cytosol)
   Genes: WP_008188597.1 or WP_008189006.1 or WP_008194272.1 or WP_008194388.1 or WP_040450831.1 or WP_040451706.1

2. Fatty acid  CoA ligase  hexadecenoate
   ATP + Coenzyme A + Hexadecenoate (n-C16:1) -> AMP + Hexadecenoyl-CoA (n-C16:1CoA) + Diphosphate  (cytosol)
   Genes: WP_008189006.1 or WP_008194272.1 or WP_008194388.1 or WP_040450831.1

3. Fatty acid  CoA ligase  octadecenoate
   ATP + Coenzyme A + Octadecenoate (n-C18:1) -> AMP + Octadecenoyl-CoA (n-C18:1CoA) + Diphosphate  (cytosol)
   Genes: WP_008189006.1 or WP_008194272.1 or WP_008194388.1 or WP_040450831.1

Genes: WP_008188597.1, WP_008189006.1, WP_008194272.1, WP_008194388.1, WP_040450831.1, WP_040451706.1